Phenylalanine metabolism in Burkholderia phenoliruptrix BR3459a
Subsystem of Path2Models BMID000000142767, a genome-scale metabolic model of Burkholderia phenoliruptrix BR3459a. It holds 24 reactions and 54 genes.
The model assigns no subsystems; reactions are grouped by the KEGG pathway of their KEGG reaction, so a group may be only a fragment of its pathway. Arrows are two-way because the pipeline did not curate directions.

1. R02601, EC 4.2.1.-, 4.2.1.80
   H2O + 2-Hydroxy-2,4-pentadienoate <=> 4-hydroxy-2-oxopentanoate  (intracellular)
   Genes: BUPH_05360

2. 4-hydroxy-2-oxopentanoate pyruvate-lyase (acetaldehyde-forming), EC 4.1.3.39
   pyruvate + acetaldehyde <=> 4-hydroxy-2-oxopentanoate  (intracellular)
   Genes: BUPH_04925 or BUPH_05357 or BUPH_08191

3. Phenylpyruvate:oxygen oxidoreductase (hydroxylating,decarboxylating), EC 1.13.11.27
   CO(2) + (2-hydroxyphenyl)acetate <=> keto-phenylpyruvate + dioxygen  (intracellular)
   Genes: BUPH_00693 or BUPH_01609 or BUPH_03663

4. (2E)-3-(3-hydroxyphenyl)prop-2-enoate,NADH:oxygen oxidoreductase (2-hydroxylating), EC 1.14.13.127
   H(+) + NADH(2-) + 3-coumarate + dioxygen <=> 2,3-dihydroxy-trans-cinnamate + H2O + NAD(+)  (intracellular)
   Genes: BUPH_00265 or BUPH_00951 or BUPH_01175 or BUPH_02477 or BUPH_02488

5. Phenylacetaldehyde:NAD+ oxidoreductase, EC 1.2.1.39, 1.2.1.5
   H2O + phenylacetaldehyde + NAD(+) <=> 2 H(+) + NADH(2-) + phenylacetate  (intracellular)
   Genes: BUPH_05343

6. trans-cinnamate,NADH:oxygen oxidoreductase (2,3-hydroxylating), EC 1.14.12.19
   H(+) + NADH(2-) + dioxygen + (2E)-3-phenylprop-2-enoate <=> (2E)-3-(cis-5,6-dihydroxycyclohexa-1,3-dien-1-yl)prop-2-enoate + NAD(+)  (intracellular)
   Genes: BUPH_00619 or BUPH_01289 or BUPH_01301 or BUPH_04468

7. 3-(3-hydroxyphenyl)propanoate,NADH:oxygen oxidoreductase (2-hydroxylating), EC 1.14.13.127
   H2O + NAD(+) + 3-(2,3-dihydroxyphenyl)propanoate <=> H(+) + NADH(2-) + 3-(3-hydroxyphenyl)propanoate + dioxygen  (intracellular)
   Genes: BUPH_00265 or BUPH_00951 or BUPH_01175 or BUPH_02477 or BUPH_02488

8. 3-phenylpropanoate,NADH:oxygen oxidoreductase (2,3-hydroxylating), EC 1.14.12.19
   H(+) + NADH(2-) + 3-phenylpropionate + dioxygen <=> 3-(cis-5,6-dihydroxycyclohexa-1,3-dienyl)propanoate + NAD(+)  (intracellular)
   Genes: BUPH_00619 or BUPH_01289 or BUPH_01301 or BUPH_04468

9. (S)-3-hydroxyacyl-CoA:NAD+ oxidoreductase, EC 1.1.1.157, 1.1.1.35
   H(+) + NADH(2-) + 3-oxoadipyl-CoA(5-) <=> 3-hydroxyadipyl-CoA + NAD(+)  (intracellular)
   Genes: BUPH_00739 or BUPH_01414 or BUPH_05132

10. (3S)-3-hydroxyacyl-CoA hydro-lyase, EC 4.2.1.17
   H2O + 2,3-didehydroadipoyl-CoA <=> 3-hydroxyadipyl-CoA  (intracellular)
   Genes: BUPH_04110 or BUPH_06219

11. acetaldehyde:NAD+ oxidoreductase (CoA-acetylating), EC 1.2.1.10
   H(+) + NADH(2-) + acetyl-CoA(4-) <=> CoA + acetaldehyde + NAD(+)  (intracellular)
   Genes: BUPH_05358 or BUPH_08387

12. L-phenylalanine:NAD+ oxidoreductase (deaminating), EC 1.4.1.20, 1.4.1.9
   H2O + NAD(+) + L-phenylalanine <=> H(+) + NADH(2-) + NH4(+) + keto-phenylpyruvate  (intracellular)
   Genes: BUPH_00268 or BUPH_01665 or BUPH_03208 or BUPH_04195 or BUPH_05104 or BUPH_06288 or BUPH_08306

13. D-phenylalanine:acceptor oxidoreductase (deaminating), EC 1.4.99.1
   H2O + D-phenylalanine zwitterion + an oxidized electron acceptor <=> NH4(+) + keto-phenylpyruvate + AH2  (intracellular)
   Genes: BUPH_00195 or BUPH_00513 or BUPH_00753 or BUPH_01221 or BUPH_02211 or BUPH_03184 or BUPH_04864 or BUPH_05008 or BUPH_06319 or BUPH_08493

14. 2-phenylacetamide amidohydrolase, EC 3.5.1.4
   H(+) + H2O + 2-phenylacetamide <=> H(+) + NH4(+) + phenylacetate  (intracellular)
   Genes: BUPH_04023

15. L-Phenylalanine:oxygen oxidoreductase (deaminating), EC 1.4.3.2
   H2O + dioxygen + L-phenylalanine <=> NH4(+) + keto-phenylpyruvate + hydrogen peroxide  (intracellular)
   Genes: BUPH_00268 or BUPH_01665 or BUPH_03208 or BUPH_04195 or BUPH_05104 or BUPH_06288 or BUPH_08306

16. L-Phenylalanine:2-oxoglutarate aminotransferase, EC 2.6.1.1, 2.6.1.24, 2.6.1.42, 2.6.1.5, 2.6.1.57, 2.6.1.58, 2.6.1.60, 2.6.1.7, 2.6.1.9
   2-oxoglutarate + L-phenylalanine <=> keto-phenylpyruvate + L-glutamate  (intracellular)
   Genes: BUPH_00268 or BUPH_01665 or BUPH_03208 or BUPH_04195 or BUPH_06288 or BUPH_08306 or BUPH_05104

17. D-Phenylalanine:2-oxoglutarate aminotransferase, EC 2.6.1.21
   2-oxoglutarate + D-phenylalanine zwitterion <=> keto-phenylpyruvate + D-glutamate  (intracellular)
   Genes: BUPH_04125

18. L-phenylalanine:pyruvate aminotransferase, EC 2.6.1.58
   pyruvate + L-phenylalanine <=> keto-phenylpyruvate + L-alanine zwitterion  (intracellular)
   Genes: BUPH_00268 or BUPH_01665 or BUPH_03208 or BUPH_04195 or BUPH_05104 or BUPH_06288 or BUPH_08306

19. Phenylacetate:CoA ligase, EC 6.2.1.-, 6.2.1.30
   diphosphate(3-) + AMP + phenylacetyl-CoA(4-) <=> CoA + ATP + phenylacetate  (intracellular)
   Genes: BUPH_06224

20. Aldehyde:NADP+ oxidoreductase, EC 1.2.1.39, 1.2.1.5
   H2O + phenylacetaldehyde + NADP(+) <=> H(+) + H(+) + phenylacetate + NADPH  (intracellular)
   Genes: BUPH_05343

21. phenylacetyl-CoA:oxygen oxidoreductase (1,2-epoxidizing), EC 1.14.13.149
   H2O + 2-(1,2-epoxy-1,2-dihydrophenyl)acetyl-CoA + NADP(+) <=> H(+) + dioxygen + phenylacetyl-CoA(4-) + NADPH  (intracellular)
   Genes: BUPH_03654 or BUPH_03655 or BUPH_03656 or BUPH_03658 or BUPH_08173

22. N-Benzoylglycine amidohydrolase, EC 3.5.1.32
   benzoate + glycine <=> N-benzoylglycine + H2O  (intracellular)
   Genes: BUPH_01788 or BUPH_03651 or BUPH_05477 or BUPH_05815

23. 2-(1,2-epoxy-1,2-dihydrophenyl)acetyl-CoA isomerase, EC 5.3.3.18
   oxepin-CoA <=> 2-(1,2-epoxy-1,2-dihydrophenyl)acetyl-CoA  (intracellular)
   Genes: BUPH_06222

24. R09839
   CoA + 3-oxo-5,6-dehydrosuberyl-CoA <=> acetyl-CoA(4-) + 2,3-didehydroadipoyl-CoA  (intracellular)
   Genes: BUPH_06222